EMBL GEMs Winogradskyella psychrotolerans RS 3: Nitrogen metabolism
Organism: Winogradskyella psychrotolerans RS 3
6 reactions and 3 genes.
The model file names no subsystems; reactions are grouped by the subsystem or pathway that their identifiers have in BiGG, VMH, KEGG or MetaCyc, so a group may be only a fragment of its pathway.

reaction | equation | compartment | EC | gene rule | PMID
ALLTN: Allantoinase | Allantoin + H2O -> Allantoate + H+ | cytosol | 3.5.2.5 | WP_020898188.1 | -
GLYCL_2: GLYCL 2 | CO2 + 5,10-Methylenetetrahydrofolate + Nicotinamide adenine dinucleotide - reduced + Ammonium -> Glycine + Nicotinamide adenine dinucleotide + 5,6,7,8-Tetrahydrofolate | cytosol | 2.1.2.10 | WP_020897289.1 | -
H2CO3D: Carboxylic acid dissociation | CO2 + H2O <-> Carbonic acid | cytosol | - | WP_020895618.1 | -
NTRIR3pp: Nitrite Reductase (Ubiquinole-8, periplasm) | 3 Ubiquinol-8 [cytosol] + 2 H+ [periplasm] + Nitrite [periplasm] -> 3 Ubiquinone-8 [cytosol] + 2 H2O [periplasm] + Ammonium [periplasm] | several | - | - | -
NTRIR4pp: Nitrite Reductase (Menaquinole-8, periplasm) | 3 Menaquinol 8 [cytosol] + 2 H+ [periplasm] + Nitrite [periplasm] -> 3 Menaquinone 8 [cytosol] + 2 H2O [periplasm] + Ammonium [periplasm] | several | - | - | -
UGLYCH: Ureidoglycolate hydrolase | 2 H+ + H2O + (-)-Ureidoglycolate -> CO2 + Glyoxylate + 2 Ammonium | cytosol | 3.5.3.19 | - | -